L-kynurenine degradation in Janibacter cremeus

Class: Amino-acid degradation. Proteins placed by automatic annotation (unreviewed entries).

Sub-pathway: L-alanine and anthranilate from L-kynurenine
Step 1 of 1: kynureninase (EC 3.7.1.3). Genes: BJY20_000376 (A0A852VRM5)
  L-kynurenine + H2O = anthranilate + L-alanine + H(+) [RHEA:16813]
  3-hydroxy-L-kynurenine + H2O = 3-hydroxyanthranilate + L-alanine + H(+) [RHEA:25143]
